Hexose metabolism in Herbaspirillum seropedicae SmR1

Class: Carbohydrate metabolism. Proteins placed by automatic annotation (unreviewed entries).

Member: aldose 1-epimerase (EC 5.1.3.3). Genes: galM (Hsero_4492, D8IWS1)
  alpha-D-glucose = beta-D-glucose [RHEA:10264]
